(R)-pantothenate biosynthesis in Streptomyces dysideae

Class: Cofactor biosynthesis. Proteins placed by automatic annotation (unreviewed entries).

Sub-pathway: (R)-pantoate from 3-methyl-2-oxobutanoate
Step 1 of 2: 3-methyl-2-oxobutanoate hydroxymethyltransferase (EC 2.1.2.11). Genes: panB (AQJ91_00420, A0A124IG07)
  (6R)-5,10-methylene-5,6,7,8-tetrahydrofolate + 3-methyl-2-oxobutanoate + H2O = 2-dehydropantoate + (6S)-5,6,7,8-tetrahydrofolate [RHEA:11824]
Step 2 of 2: 2-dehydropantoate 2-reductase (EC 1.1.1.169). Genes: AQJ91_03515 (A0A101V4T5)
  (R)-pantoate + NADP(+) = 2-dehydropantoate + NADPH + H(+) [RHEA:16233]

Sub-pathway: beta-alanine from L-aspartate
Step 1 of 1: aspartate 1-decarboxylase (EC 4.1.1.11). Genes: panD (AQJ91_37460, A0A117RYL9)
  L-aspartate + H(+) = beta-alanine + CO2 [RHEA:19497]

Sub-pathway: (R)-pantothenate from (R)-pantoate and beta-alanine
Step 1 of 1: pantoate--beta-alanine ligase (AMP-forming) (EC 6.3.2.1). Genes: panC (AQJ91_31270, A0A101UUX6)
  (R)-pantoate + beta-alanine + ATP = (R)-pantothenate + AMP + diphosphate + H(+) [RHEA:10912]
